MapMan bin: RNA processing > pre-mRNA splicing > U2-type-intron-specific major spliceosome > U1 small nuclear ribonucleoprotein particle (snRNP) > accessory protein activities > pre-mRNA-processing protein (PRP40A/B)
Species: Elaeis guineensis
Database: MapMan bin assignment (PLAZA 5.0)
Identifier: 16.2.1.1.5.4
Parent bin: RNA processing > pre-mRNA splicing > U2-type-intron-specific major spliceosome > U1 small nuclear ribonucleoprotein particle (snRNP) > accessory protein activities

Genes assigned to this bin (1):
- p5.00_sc00097_p0046
